A KEGG organism pathway
Organism: Aequorivita iocasae (Prokaryotes > Bacteria > Bacteroidota > Aequorivita)
The steps and any description are KEGG's general ones. This genome's genes are matched to them by orthology.

[Reactions]
* L-Tyrosine <=> 3-(4-Hydroxyphenyl)pyruvate. L-Tyrosine + 2-Oxoglutarate <=> 3-(4-Hydroxyphenyl)pyruvate + L-Glutamate (R00734, EC 2.6.1.1, 2.6.1.9). Catalysed by aspartate aminotransferase: JK629_01245, JK629_01575; histidinol-phosphate aminotransferase: hisC (JK629_12430).

The pathway described above: Novobiocin biosynthesis - Aequorivita iocasae
KEGG pathway aic00401
Class: Metabolism > Biosynthesis of other secondary metabolites
